A KEGG organism pathway
Organism: Ponticoccus alexandrii (Prokaryotes > Bacteria > Alphaproteobacteria > Ponticoccus)
Genes are placed on KEGG's reference pathway by orthology. The organism may not use every step.

[Reaction sequence 1]
(1) Propanoyl-CoA => (S)-Methylmalonyl-CoA. ATP + Propanoyl-CoA + HCO3- <=> ADP + Orthophosphate + (S)-Methylmalonyl-CoA (R01859, EC 6.4.1.3). Catalysed by propionyl-CoA carboxylase alpha subunit: GQA70_11420; propionyl-CoA carboxylase beta subunit: GQA70_11445.
(2) (S)-Methylmalonyl-CoA <=> (R)-Methylmalonyl-CoA. (R)-Methylmalonyl-CoA <=> (S)-Methylmalonyl-CoA (R02765, EC 5.1.99.1). Catalysed by methylmalonyl-CoA/ethylmalonyl-CoA epimerase: mce (GQA70_01515).
(3) (R)-Methylmalonyl-CoA <=> Succinyl-CoA (R00833, EC 5.4.99.2). Catalysed by methylmalonyl-CoA mutase: scpA (GQA70_11395).

[Further reactions]
* Propanoyl-CoA <=> Propenoyl-CoA. Electron-transferring flavoprotein + Propanoyl-CoA <=> Reduced electron-transferring flavoprotein + Propenoyl-CoA (R04432, EC 1.3.8.1). Catalysed by butyryl-CoA dehydrogenase: GQA70_06035.
* Propenoyl-CoA <=> 3-Hydroxypropionyl-CoA. 3-Hydroxypropionyl-CoA <=> Propenoyl-CoA + H2O (R03045, EC 4.2.1.17). Catalysed by 3-hydroxyacyl-CoA dehydrogenase / enoyl-CoA hydratase / 3-hydroxybutyryl-CoA epimerase: GQA70_11775.
* 3-Oxopropanoate => Acetyl-CoA. 3-Oxopropanoate + CoA + NAD+ <=> Acetyl-CoA + CO2 + NADH + H+ (R00705, EC 1.2.1.18, 1.2.1.27). Catalysed by malonate-semialdehyde dehydrogenase (acetylating) / methylmalonate-semialdehyde dehydrogenase: mmsA (GQA70_11885).
* 3-Oxopropanoate => Acetyl-CoA. 3-Oxopropanoate + CoA + NADP+ <=> Acetyl-CoA + CO2 + NADPH + H+ (R00706, EC 1.2.1.18). Catalysed by malonate-semialdehyde dehydrogenase (acetylating) / methylmalonate-semialdehyde dehydrogenase: mmsA.
* Propanoyl-CoA <=> Propionyladenylate. Propionyladenylate + CoA <=> AMP + Propanoyl-CoA (R00926, EC 6.2.1.1, 6.2.1.17). Catalysed by acetyl-CoA synthetase: GQA70_21350, acs (GQA70_07115), GQA70_11135, acs (GQA70_13855); propionyl-CoA synthetase: GQA70_02410.
* Propionyladenylate <=> Propanoate. ATP + Propanoate <=> Diphosphate + Propionyladenylate (R01354, EC 6.2.1.1, 6.2.1.17). Catalysed by acetyl-CoA synthetase: GQA70_21350, acs, GQA70_11135; propionyl-CoA synthetase: GQA70_02410.
* Propanoyl phosphate <=> Propanoyl-CoA. Propanoyl-CoA + Orthophosphate <=> Propanoyl phosphate + CoA (R00921, EC 2.3.1.8). Catalysed by phosphate acetyltransferase: GQA70_18630.
* Enzyme N6-(dihydrolipoyl)lysine => Enzyme N6-(lipoyl)lysine. Enzyme N6-(dihydrolipoyl)lysine + NAD+ <=> Enzyme N6-(lipoyl)lysine + NADH + H+ (R07618, EC 1.8.1.4). Catalysed by dihydrolipoyl dehydrogenase: lpdA (GQA70_01330), lpdA (GQA70_21810), lpdA (GQA70_12335), lpdA (GQA70_15740).
* Propanoate <=> Propanoyl-CoA. Acetyl-CoA + Propanoate <=> Acetate + Propanoyl-CoA (R00928, EC 2.8.3.1). Catalysed by propionate CoA-transferase: GQA70_05280.
* Propenoyl-CoA => Propanoyl-CoA. Propanoyl-CoA + NADP+ <=> Propenoyl-CoA + NADPH + H+ (R00919, EC 1.3.1.-). Catalysed by acrylyl-CoA reductase (NADPH): GQA70_11220.
* Acetyl-CoA => Malonyl-CoA. ATP + Acetyl-CoA + HCO3- <=> ADP + Orthophosphate + Malonyl-CoA (R00742, EC 6.4.1.2). Catalysed by acetyl-CoA carboxylase, biotin carboxylase subunit: accC (GQA70_13870); acetyl-CoA carboxylase carboxyl transferase subunit alpha: GQA70_15370; acetyl-CoA carboxylase carboxyl transferase subunit beta: GQA70_01190; acetyl-CoA carboxylase biotin carboxyl carrier protein: accB (GQA70_13865).
* Malonyl-CoA => Acetyl-CoA. Malonyl-CoA <=> Acetyl-CoA + CO2 (R00233, EC 4.1.1.9). Catalysed by malonyl-CoA decarboxylase: GQA70_17515.
* (S)-Methylmalonate semialdehyde => Propanoyl-CoA. (S)-Methylmalonate semialdehyde + CoA + NAD+ <=> Propanoyl-CoA + CO2 + NADH + H+ (R00935, EC 1.2.1.27). Catalysed by malonate-semialdehyde dehydrogenase (acetylating) / methylmalonate-semialdehyde dehydrogenase: mmsA.
* Succinate <=> Succinyl-CoA. ATP + Succinate + CoA <=> ADP + Orthophosphate + Succinyl-CoA (R00405, EC 6.2.1.5). Catalysed by succinyl-CoA synthetase alpha subunit: sucD (GQA70_15705); succinyl-CoA synthetase beta subunit: sucC (GQA70_15695).
* (S)-Lactate <=> Lactoyl-CoA. Lactoyl-CoA + Propanoate <=> (S)-Lactate + Propanoyl-CoA (R01449, EC 2.8.3.1). Catalysed by propionate CoA-transferase: GQA70_05280.

Name of this pathway: Propanoate metabolism - Ponticoccus alexandrii
KEGG pathway palx00640
Class: Metabolism > Carbohydrate metabolism

[Modules complete in this genome]
* Propanoyl-CoA metabolism, propanoyl-CoA => succinyl-CoA (M00741)
